Hexose metabolism in Jiella endophytica

Class: Carbohydrate metabolism. Proteins placed by automatic annotation (unreviewed entries).

Member: aldose 1-epimerase (EC 5.1.3.3). Genes: E3C22_13670 (A0A4Y8RG53)
  alpha-D-glucose = beta-D-glucose [RHEA:10264]
